# F1LN30
Organism: Rattus norvegicus (translated from human by orthology)
Modification: sumoylation

Substrates and sites (the sources may list a subunit or partner of the modifying enzyme):
1. Cebpa: Lys159 [HPRD; PMID 12511558]